CMP-3-deoxy-D-manno-octulosonate biosynthesis in Spirosoma sordidisoli

Class: Nucleotide-sugar biosynthesis. Proteins placed by automatic annotation (unreviewed entries).

Sub-pathway: CMP-3-deoxy-D-manno-octulosonate from 3-deoxy-D-manno-octulosonate and CTP
Step 1 of 1: 3-deoxy-manno-octulosonate cytidylyltransferase (EC 2.7.7.38). Genes: kdsB (EQG79_01825, A0A4Q2UMP7)
  3-deoxy-alpha-D-manno-oct-2-ulosonate + CTP = CMP-3-deoxy-beta-D-manno-octulosonate + diphosphate [RHEA:23448]
